Peroxisome - Idiomarina piscisalsi
KEGG pathway ipi04146
Organism: Idiomarina piscisalsi (Prokaryotes > Bacteria > other Gammaproteobacteria > Idiomarina)
Derived from the reference map by orthology, which does not show that the pathway is active here.
Class: Cellular Processes > Transport and catabolism

Genes:
  CEW91_03975: long-chain-fatty-acid--CoA ligase [K01897; EC 6.2.1.3]
  CEW91_01540: NADH pyrophosphatase [K03426; EC 3.6.1.22]
  CEW91_05595: isocitrate dehydrogenase (NADP(+)) [K00031; EC 1.1.1.42]
  CEW91_07735: hydroxymethylglutaryl-CoA lyase [K01640; EC 4.1.3.4]
  CEW91_02780: catalase [K03781; EC 1.11.1.6]
  CEW91_04015: superoxide dismutase [Fe] [K04564; EC 1.15.1.1]
